Metabolism of RNA

Organism: Saccharomyces cerevisiae
Source: Reactome R-SCE-8953854; GO: RNA metabolic process (GO:0016070)

Inferred computationally, by protein orthology, from the curated human pathway; names of forms and residue numbers follow that pathway's proteins.

PMID: 20961978

Child pathways:
- mRNA Capping (followed by: Processing of Capped Intronless Pre-mRNA)
- Processing of Capped Intronless Pre-mRNA
- Processing of Capped Intron-Containing Pre-mRNA
- Regulation of mRNA stability by proteins that bind AU-rich elements
- Nonsense-Mediated Decay (NMD)
- Deadenylation-dependent mRNA decay
- rRNA processing

Genes (sub-pathways included) (263): ABD1, BMS1, BUD23, CBC2, CCL1, CDC33, CDC55, CEG1, CFT1, CFT2, CLP1, CSL4, CTH1, DBP8, DCP1, DCP2, DCS1, DHH1, DIP2, DIS3, EBP2, EBS1, ECM16, EDC3, EMG1, ENP1, ERB1, ESL1, ESL2, EST1, FAL1, FCF1, GRC3, HBS1, HEK2, HRR25, IMP3, IMP4, IPI1, IPI3, KAP104, KIN28, KRR1, LAS1, LRP1, LSM1, LSM2, LSM3, LSM4, LSM5, LSM6, LSM7, LTV1, MIP6, MPP10, MTR3, MTR4, NAB3, NAM7, NAN1, NMD2, NOB1, NOC4, NOP1, NOP13, NOP14, NOP56, NOP58, NOP7, NUG1, PAB1, PAN2, PAN3, PAT1, PBP2, PCF11, PES4, PFS2, PNO1, PPH21, PSP2, PTA1, PWP2, RAD3, RCL1, RIO1, RIO2, RIX1, ROK1, RPB10, RPB11, RPB2, RPB3, RPB4, RPB5, RPB7, RPB8, RPB9, RPC10, RPL10, RPL11A, RPL12A, RPL12B, RPL13B, RPL14B, RPL15A, RPL15B, RPL16A, RPL17A, RPL18A, RPL18B, RPL19A, RPL19B, RPL1A, RPL1B, RPL20A, RPL20B, RPL21A, RPL23A, RPL23B, RPL24A, RPL25, RPL26A, RPL26B, RPL27A, RPL28, RPL29, RPL2A, RPL2B, RPL3, RPL30, RPL31B, RPL32, RPL33A, RPL35A, RPL35B, RPL36B, RPL37A, RPL37B, RPL38, RPL39, RPL42A, RPL42B, RPL4A, RPL4B, RPL5, RPL6A, RPL6B, RPL7A, RPL8B, RPL9B, RPO21, RPO26, RPP0, RPP1, RPP1A, RPP2B, RPR2, RPS0A, RPS10B, RPS11A, RPS11B, RPS12, RPS13, RPS14B, RPS15, RPS16A, RPS16B, RPS17A, RPS17B, RPS18A, RPS18B, RPS19A, RPS19B, RPS1B, RPS2, RPS20, RPS21B, RPS22A, RPS23A, RPS23B, RPS24A, RPS24B, RPS25A, RPS25B, RPS26A, RPS27A, RPS27B, RPS28A, RPS28B, RPS29A, RPS3, RPS4A, RPS4B, RPS5, RPS6A, RPS6B, RPS7A, RPS8A, RPS8B, RPS9B, RRP3, RRP36, RRP4, RRP40, RRP42, RRP43, RRP45, RRP46, RRP5, RRP6, RRP7, RRP9, SAS10, SCH9, SKI2, SKI3, SKI6, SKI8, SNU13, SOF1, SPT5, SSL1, SSL2, STO1, SUP35, SUP45, TFB1, TFB2, TFB3, TFB4, TFB5, TFG1, TFG2, TIF1, TIF3, TIF4631, TIF4632, TIS11, TPD3, TSR1, ULP1, ULP2, UPF3, UTP10, UTP11, UTP13, UTP14, UTP15, UTP18, UTP20, UTP21, UTP22, UTP25, UTP4, UTP5, UTP6, UTP7, XRN1, YPK1, YSH1, YTH1, YTM1